DTMP biosynthesis via salvage pathway in Xenorhabdus nematophila ATCC 19061

Class: Pyrimidine metabolism. Proteins placed by automatic annotation (unreviewed entries).

Sub-pathway: dTMP from thymine
Step 1 of 2: thymidine phosphorylase (EC 2.4.2.4); pyrimidine-nucleoside phosphorylase (EC 2.4.2.2). Genes: deoA (XNC1_3807, D3VB63)
  thymidine + phosphate = 2-deoxy-alpha-D-ribose 1-phosphate + thymine [RHEA:16037]
